Organism: Mikania micrantha. Proteins placed by automatic annotation (unreviewed entries).

Other members. Genes: E3N88_21660 (A0A5N6N959)

Pathway: beta-alanine biosynthesis (amino-acid biosynthesis) in Mikania micrantha.
